A KEGG organism pathway
Organism: Acidihalobacter ferrooxydans (Prokaryotes > Bacteria > other Gammaproteobacteria > Acidihalobacter)
Genes are placed on KEGG's reference pathway by orthology. The organism may not use every step.

Reaction sequence 1
1) L-Glutamate => N-Acetyl-L-glutamate. Acetyl-CoA + L-Glutamate <=> CoA + N-Acetyl-L-glutamate (R00259, EC 2.3.1.1). Catalysed by glutamate N-acetyltransferase / amino-acid N-acetyltransferase: BW247_02775; amino-acid N-acetyltransferase: BW247_13465.
2) N-Acetyl-L-glutamate => N-Acetyl-L-glutamate 5-phosphate. ATP + N-Acetyl-L-glutamate <=> ADP + N-Acetyl-L-glutamate 5-phosphate (R02649, EC 2.7.2.8). Catalysed by acetylglutamate kinase: BW247_11725.
3) N-Acetyl-L-glutamate 5-phosphate => N-Acetyl-L-glutamate 5-semialdehyde. N-Acetyl-L-glutamate 5-semialdehyde + Orthophosphate + NADP+ <=> N-Acetyl-L-glutamate 5-phosphate + NADPH + H+ (R03443, EC 1.2.1.38). Catalysed by N-acetyl-gamma-glutamyl-phosphate reductase: BW247_01255.
4) N-Acetyl-L-glutamate 5-semialdehyde => N-Acetylornithine. N-Acetylornithine + 2-Oxoglutarate <=> N-Acetyl-L-glutamate 5-semialdehyde + L-Glutamate (R02283, EC 2.6.1.11). Catalysed by acetylornithine/N-succinyldiaminopimelate aminotransferase: BW247_03480.
5) N-Acetylornithine => L-Ornithine. N-Acetylornithine + H2O <=> Acetate + L-Ornithine (R00669, EC 3.5.1.16). Catalysed by acetylornithine deacetylase: BW247_03620. Alternatively: N-Acetylornithine + L-Glutamate <=> L-Ornithine + N-Acetyl-L-glutamate (R02282, EC 2.3.1.35). Catalysed by glutamate N-acetyltransferase / amino-acid N-acetyltransferase: BW247_02775.

Reaction sequence 2
1) Carbamoyl phosphate + L-Ornithine => L-Citrulline. Carbamoyl phosphate + L-Ornithine <=> Orthophosphate + L-Citrulline (R01398, EC 2.1.3.3). Catalysed by ornithine carbamoyltransferase: BW247_03475.
2) L-Citrulline + L-Aspartate => N-(L-Arginino)succinate. ATP + L-Citrulline + L-Aspartate <=> AMP + Diphosphate + N-(L-Arginino)succinate (R01954, EC 6.3.4.5). Catalysed by argininosuccinate synthase: BW247_10785.
3) N-(L-Arginino)succinate => L-Arginine + Fumarate. N-(L-Arginino)succinate <=> Fumarate + L-Arginine (R01086, EC 4.3.2.1). Catalysed by argininosuccinate lyase: BW247_00415.

Reaction sequence 3 (genes listed for only part of it)
1) Ammonia => L-Glutamine. ATP + L-Glutamate + Ammonia <=> ADP + Orthophosphate + L-Glutamine (R00253, EC 6.3.1.2). Catalysed by glutamine synthetase: BW247_00660, BW247_00670, BW247_01430, BW247_02485, BW247_15970.
2) L-Glutamine => Carbamoyl phosphate. 2 ATP + L-Glutamine + HCO3- + H2O <=> 2 ADP + Orthophosphate + L-Glutamate + Carbamoyl phosphate (R00575, EC 6.3.5.5). Catalysed by carbamoyl-phosphate synthase large subunit: carB (BW247_12890); carbamoyl-phosphate synthase small subunit: BW247_12895.
3) Carbamoyl phosphate => L-Citrulline. Reaction R01398 (BW247_03475), as in step 1 of reaction sequence 2.
4) L-Citrulline => N-(L-Arginino)succinate. Reaction R01954 (BW247_10785), as in step 2 of reaction sequence 2.
5) N-(L-Arginino)succinate => L-Arginine. Reaction R01086 (BW247_00415), as in step 3 of reaction sequence 2.
6) L-Arginine => CO2 + Ammonia. Reaction R13308. No gene is listed for this step.

Further reactions
  N-Acetyl-L-citrulline => L-Citrulline. N-Acetyl-L-citrulline + H2O <=> Acetate + L-Citrulline (R09107, EC 3.5.1.16). Catalysed by acetylornithine deacetylase: BW247_03620.
  L-Glutamate <=> Ammonia. L-Glutamate + NAD+ + H2O <=> 2-Oxoglutarate + Ammonia + NADH + H+ (R00243, EC 1.4.1.2). Catalysed by glutamate dehydrogenase: BW247_11720.
  L-Glutamine => Ammonia. L-Glutamine + H2O <=> L-Glutamate + Ammonia (R00256, EC 6.3.5.5). Catalysed by carbamoyl-phosphate synthase large subunit: carB; carbamoyl-phosphate synthase small subunit: BW247_12895.
  Urea => Ammonia + HCO3-. Urea + 2 H2O <=> HCO3- + 2 Ammonia (R13420, EC 3.5.1.5). Catalysed by urease subunit alpha: BW247_00565; urease subunit beta: BW247_00560; urease subunit gamma: BW247_00550.

Name of this pathway: Arginine biosynthesis - Acidihalobacter ferrooxydans
KEGG pathway afy00220
Class: Metabolism > Amino acid metabolism

Modules complete in this genome
  Ornithine biosynthesis, glutamate => ornithine (M00028)
  Arginine biosynthesis, ornithine => arginine (M00844)
